Phytohormone action > signalling peptides > NCRP (non-cysteine-rich-peptide) category > CIF-peptide activity
Fragaria vesca, MapMan bin assignment (PLAZA 5.0)

Identifier: 11.10.1.4
Parent bin: Phytohormone action > signalling peptides > NCRP (non-cysteine-rich-peptide) category
Child terms with annotated genes: Phytohormone action > signalling peptides > NCRP (non-cysteine-rich-peptide) category > CIF-peptide activity > TWS-precursor polypeptide (TWS1) (1); Phytohormone action > signalling peptides > NCRP (non-cysteine-rich-peptide) category > CIF-peptide activity > CIF-precursor polypeptide (1); Phytohormone action > signalling peptides > NCRP (non-cysteine-rich-peptide) category > CIF-peptide activity > CIF/TWS1-peptide receptor (GSO) (2)

Phytohormone action > signalling peptides > NCRP (non-cysteine-rich-peptide) category > CIF-peptide activity > TWS-precursor polypeptide (TWS1) (1):
- FvH4_2g33280

Phytohormone action > signalling peptides > NCRP (non-cysteine-rich-peptide) category > CIF-peptide activity > CIF-precursor polypeptide (1):
FvH4_2g09570

Phytohormone action > signalling peptides > NCRP (non-cysteine-rich-peptide) category > CIF-peptide activity > CIF/TWS1-peptide receptor (GSO) (2):
FvH4_3g13270, FvH4_5g05610
